# Vitamin digestion and absorption - Nyctereutes procyonoides (raccoon dog)
KEGG pathway npo04977
Organism: Nyctereutes procyonoides (raccoon dog) (Eukaryotes > Animals > Mammals > Carnivora)
The steps and any description are KEGG's general ones. This genome's genes are matched to them by orthology.
Class: Organismal Systems > Digestive system

## Interactions and regulation (reference wiring, genes placed by orthology)
* Key: -> activation, -| inhibition, => induced expression, =| repressed expression, --- binding, -+- dissociation, ..> indirect effect, -/- lost interaction, ... state change.
* CUBN --- AMN
* Cyanocobalamin/Methylcobalamin/Cobamide coenzyme --- the complex of CBLIF + CUBN
* CBLIF --- Cyanocobalamin/Methylcobalamin/Cobamide coenzyme
* CBLIF -+- Cyanocobalamin/Methylcobalamin/Cobamide coenzyme
* Cyanocobalamin/Methylcobalamin/Cobamide coenzyme --- MMACHC
* TCN2 --- Cyanocobalamin/Methylcobalamin/Cobamide coenzyme
* Retinol --- RBP2

## Genes
* LRAT (129516940): phosphatidylcholine-retinol O-acyltransferase [K00678; EC 2.3.1.135]
* BTD (129507343): biotinidase [K01435; EC 3.5.1.12]
* ABCC1 (129519209): ATP-binding cassette, subfamily C (CFTR/MRP), member 1 [K05665; EC 7.6.2.3]
* ABCD4 (129496289): ATP-binding cassette, subfamily D (ALD), member 4 [K05678; EC 7.6.2.8]
* APOA1 (129497380): apolipoprotein A-I [K08757]
* APOA4 (129497618): apolipoprotein A-IV [K08760]
* AWAT2 (129518780): diacylglycerol O-acyltransferase 2-like protein 4 [K11156; EC 2.3.1.75, 2.3.1.76]
* SCARB1 (129507552): scavenger receptor class B member 1 isoform X1 [K13885]
* PNLIP (129493768): pancreatic triacylglycerol lipase [K14073; EC 3.1.1.3]
* SLC5A6 (129511124): solute carrier family 5 (sodium-dependent multivitamin transporter), member 6 [K14386]
* APOB (129510997): apolipoprotein B-100 [K14462]
* FOLH1 (129506820): glutamate carboxypeptidase 2 [K14592; EC 3.4.17.21]
* SLC19A1 (129502053): solute carrier family 19 (folate transporter), member 1 [K14609]
* SLC19A2 (129508812): solute carrier family 19 (thiamine transporter), member 2/3 [K14610]
* SLC19A3 (129523377): solute carrier family 19 (thiamine transporter), member 2/3 [K14610]
* 129523378: solute carrier family 19 (thiamine transporter), member 2/3 [K14610]
* SLC23A1 (129513469): solute carrier family 23 (nucleobase transporter), member 1 [K14611]
* 129515836: solute carrier family 23 (nucleobase transporter), member 1 [K14611]
* SLC46A1 (129507777): MFS transporter, PCFT/HCP family, solute carrier family 46 (folate transporter), member 1 [K14613]
* CBLIF (129504763): gastric intrinsic factor [K14615]
* CUBN (129514058): cubilin [K14616]
* LMBRD1 (129512590): LMBR1 domain-containing protein 1 [K14617]
* MMACHC (129520795): cyanocobalamin reductase (cyanide-eliminating) / alkylcobalamin dealkylase [K14618; EC 1.16.1.6, 2.5.1.151]
* TCN2 (129507997): transcobalamin-2 [K14619]
* SLC52A3 (129495496): riboflavin transporter 2 [K14620]
* PLB1 (129510912): phospholipase B1, membrane-associated isoform X1 [K14621; EC 3.1.1.4, 3.1.1.5]
* RBP2 (129507219): retinol binding protein 2 [K14622]
* AMN (129495855): protein amnionless [K18259]
